Organism: Arcicella aurantiaca. Proteins placed by automatic annotation (unreviewed entries).

Sub-pathway: 7,8-diaminononanoate from 8-amino-7-oxononanoate (SAM route)
Step 1 of 1: adenosylmethionine--8-amino-7-oxononanoate transaminase (EC 2.6.1.62). Genes: bioA (LV89_02544, A0A316EC68)
  (8S)-8-amino-7-oxononanoate + S-adenosyl-L-methionine = S-adenosyl-4-methylsulfanyl-2-oxobutanoate + (7R,8S)-7,8-diammoniononanoate [RHEA:16861]

Sub-pathway: biotin from 7,8-diaminononanoate
Step 1 of 2: dethiobiotin synthase (EC 6.3.3.3). Genes: bioD (LV89_02545, A0A316E7F6)
  (7R,8S)-7,8-diammoniononanoate + CO2 + ATP = (4R,5S)-dethiobiotin + ADP + phosphate + 3 H(+) [RHEA:15805]
Step 2 of 2: biotin synthase (EC 2.8.1.6). Genes: bioB (LV89_01623, A0A316ED55)
  (4R,5S)-dethiobiotin + (sulfur carrier)-SH + 2 reduced [2Fe-2S]-[ferredoxin] + 2 S-adenosyl-L-methionine = (sulfur carrier)-H + biotin + 2 5'-deoxyadenosine + 2 L-methionine + 2 oxidized [2Fe-2S]-[ferredoxin] [RHEA:22060]

Pathway: biotin biosynthesis (cofactor biosynthesis) in Arcicella aurantiaca.
